Malonyl-CoA biosynthesis in Lutibacter maritimus

Class: Lipid metabolism. Proteins placed by automatic annotation (unreviewed entries).

Sub-pathway: malonyl-CoA from acetyl-CoA
Step 1 of 1: biotin carboxylase (EC 6.3.4.14). Genes: SAMN04488006_1447 (A0A1I6Q2Y9)
  N(6)-biotinyl-L-lysyl-[protein] + hydrogencarbonate + ATP = N(6)-carboxybiotinyl-L-lysyl-[protein] + ADP + phosphate + H(+) [RHEA:13501]
Step 1 of 1: acetyl-CoA carboxytransferase (EC 2.1.3.15). Genes: accD (SAMN04488006_1830, A0A1I6QJ30), accA (SAMN04488006_2913, A0A1I6SC03)
  N(6)-carboxybiotinyl-L-lysyl-[protein] + acetyl-CoA = N(6)-biotinyl-L-lysyl-[protein] + malonyl-CoA [RHEA:54728]

Not placed at a step:
Other members. Genes: SAMN04488006_1754 (A0A1I6QGS7)
